Protein lipoylation via endogenous pathway in Actinomyces marmotae

Class: Protein modification. Proteins placed by automatic annotation (unreviewed entries).

Sub-pathway: protein N(6)-(lipoyl)lysine from octanoyl-[acyl-carrier-protein]
Step 1 of 2: lipoyl(octanoyl) transferase (EC 2.3.1.181). Genes: lipB (HPC72_05760, A0A6M8B7S3)
  octanoyl-[ACP] + L-lysyl-[protein] = N(6)-octanoyl-L-lysyl-[protein] + holo-[ACP] + H(+) [RHEA:17665]
Step 2 of 2: lipoyl synthase (EC 2.8.1.8). Genes: lipA (HPC72_05765, A0A6M8BAU3)
  [[Fe-S] cluster scaffold protein carrying a second [4Fe-4S](2+) cluster] + N(6)-octanoyl-L-lysyl-[protein] + 2 oxidized [2Fe-2S]-[ferredoxin] + 2 S-adenosyl-L-methionine + 4 H(+) = [[Fe-S] cluster scaffold protein] + N(6)-[(R)-dihydrolipoyl]-L-lysyl-[protein] + 4 Fe(3+) + 2 hydrogen sulfide + 2 5'-deoxyadenosine + 2 L-methionine + 2 reduced [2Fe-2S]-[ferredoxin] [RHEA:16585]
